Organism: Oryza sativa Japonica Group
Source: MapMan bin assignment (MapMan store resource 541)

Aminodeoxychorismate synthase (1):
- LOC4341959 (probable aminodeoxychorismate synthase, chloroplastic)

Aminodeoxychorismate lyase (2):
- LOC4338203 (D-amino-acid transaminase, chloroplastic)
- LOC4328992 (D-amino-acid transaminase, chloroplastic)

MapMan bin: Coenzyme metabolism > tetrahydrofolate metabolism > p-aminobenzoate biosynthesis
Identifier: 7.5.1
Parent bin: Coenzyme metabolism > tetrahydrofolate metabolism
Child terms with annotated genes: Coenzyme metabolism > tetrahydrofolate metabolism > p-aminobenzoate biosynthesis > aminodeoxychorismate synthase (1); Coenzyme metabolism > tetrahydrofolate metabolism > p-aminobenzoate biosynthesis > aminodeoxychorismate lyase (2)
